acetaldehyde biosynthesis II

Organism: Camellia sinensis
Source: TeaCyc enzyme list, placed on PMN pathways by enzyme name (computationally predicted pathway/genome database)

Reaction steps:
1. H+ + pyruvate => acetaldehyde + CO2 (EC 4.1.1.1; RXN-6161)
   enzyme: pyruvate decarboxylase, encoded by CSS0001640, CSS0004287, CSS0014343, CSS0037718, CSS0016910

Genes (5): CSS0001640, CSS0004287, CSS0014343, CSS0037718, CSS0016910

Identifier: PWY-6330
Synonyms: PDH-bypass; ligt-dark transition acetaldehyde biosynthesis
Pathway class: Acetaldehyde Biosynthesis; Phytoalexin Biosynthesis
Expected taxonomic range: Viridiplantae
Expected taxonomic range: Viridiplantae
References: PMID 19698964, 16666209, 16665586, 19538397

Summary (from the reference record of this pathway):
Acetaldehyde is one of the products that are released by plants into the atmosphere. This compound is reactive and of immense interest to atmospheric chemists, who are not able to account for large amounts of biogenic acetaldehyde [PMID 19538397]. Two models that explain the biosynthesis of acetaldehyde have been proposed. According to the model depicted here, which is related to light-dark transition, acetaldehyde is produced as a correction for imbalance in the cytosolic and mitochondrial pyruvate concentrations. This pathway premises on the hypothesis that the acetaldehyde is synthesized in the leaf itself by the action of tissue localized pyruvate decarboxylase, which is usually present in the leaf veins and petioles [PMID 19698964]. This pathway is similar to the (pyruvate dehydrogenase) PDH-bypass pathway for acetaldehyde that has been studied in the context of pollen development.
